Adenylate cyclase activating pathway

Organism: Mus musculus
Source: Reactome R-MMU-170660; GO: adenylate cyclase-activating G protein-coupled receptor signaling pathway (GO:0007189)

Inferred computationally, by protein orthology, from the curated human pathway; names of forms and residue numbers follow that pathway's proteins.

PMID: 14993377

Part of: G-protein mediated events

Steps in order:

Step 1: Galpha-olf:GTP binds to adenylate cyclase and activates it
Inputs: Adenylate cyclase (Mg2+ cofactor) + G alpha-olf:GTP
Outputs: G alpha-olf:GTP:Adenylate cyclase (active) complex
Location: plasma membrane
Catalyst: Adenylate cyclase (Mg2+ cofactor), adenylate cyclase binding
Where:
  Adenylate cyclase (Mg2+ cofactor) = complex of 2 Mg2+, Adenylate cyclase
  Adenylate cyclase = any of ADCY2, ADCY3, ADCY4, ADCY6, ADCY7, ADCY9, ADCY1, ADCY5, ADCY8
  G alpha-olf:GTP = complex of GNAL, GTP
  G alpha-olf:GTP:Adenylate cyclase (active) complex = complex of Adenylate cyclase (Mg2+ cofactor), G alpha-olf:GTP
PMID: 8243272, 11832410
Followed by: step 2

Step 2: Adenylate cyclase converts ATP into cyclic AMP
Inputs: ATP
Outputs: PPi + cAMP
Location: cytosol
Catalyst: G alpha-olf:GTP:Adenylate cyclase (active) complex [plasma membrane], adenylate cyclase activity (active unit: Adenylate cyclase (Mg2+ cofactor)) (EC 4.6.1.1)
Where:
  cAMP = 3',5'-cyclic AMP(1-)
PMID: 8663304
Followed by: step 3
Leads on, in another pathway, to: PDE4A,C,D hydrolyse cAMP (in DARPP-32 events); cAMP hydrolysis by PDE4B (in DARPP-32 events)

Step 3: Adenylaye cyclase increases the GTPase activity of G alpha-olf
Inputs: G alpha-olf:GTP:Adenylate cyclase (active) complex [plasma membrane]
Outputs: G alpha-olf:GDP:Adenylate cyclase (active) complex [plasma membrane] + Pi [cytosol]
Catalyst: G alpha-olf:GTP:Adenylate cyclase (active) complex [plasma membrane], GTPase activity (active unit: G alpha-olf:GTP) (EC 3.6.5.-)
Where:
  G alpha-olf:GDP:Adenylate cyclase (active) complex = complex of Adenylate cyclase (Mg2+ cofactor), G alpha-olf:GDP complex
  G alpha-olf:GDP complex = complex of GNAL, GDP
PMID: 7937899
Followed by: step 4

Step 4: The G alpha-olf:GDP:Adenylate cyclase complex dissociates
Inputs: G alpha-olf:GDP:Adenylate cyclase (active) complex
Outputs: Adenylate cyclase (Mg2+ cofactor) + G alpha-olf:GDP complex
Location: plasma membrane
PMID: 7937899

Genes (10): Adcy1, Adcy2, Adcy3, Adcy4, Adcy5, Adcy6, Adcy7, Adcy8, Adcy9, Gnal